Organism: Streptomyces jeddahensis. Proteins placed by automatic annotation (unreviewed entries).

Sub-pathway: UMP from uracil
Step 1 of 1: uracil phosphoribosyltransferase (EC 2.4.2.9). Genes: upp (STSP_16220, A0A177HWC5)
  UMP + diphosphate = 5-phospho-alpha-D-ribose 1-diphosphate + uracil [RHEA:13017]

Pathway: UMP biosynthesis via salvage pathway (pyrimidine metabolism) in Streptomyces jeddahensis.
